Purine nucleoside salvage in Halostagnicola larsenii XH-48

Class: Purine metabolism. Proteins placed by automatic annotation (unreviewed entries).

Member: purine-nucleoside phosphorylase (EC 2.4.2.1). Genes: HALLA_07950 (W0JJN8)
  a purine D-ribonucleoside + phosphate = a purine nucleobase + alpha-D-ribose 1-phosphate [RHEA:19805]
